A KEGG organism pathway
Organism: Chitinophaga agri (Prokaryotes > Bacteria > Bacteroidota > Chitinophaga)
Derived from the reference map by orthology, which does not show that the pathway is active here.

Reaction sequence 1 (genes listed for only part of it)
Step 1: L-Leucine <=> 4-Methyl-2-oxopentanoate. L-Leucine + 2-Oxoglutarate <=> 4-Methyl-2-oxopentanoate + L-Glutamate (R01090, EC 2.6.1.42). Catalysed by branched-chain amino acid aminotransferase: GWR21_14130, GWR21_23430, GWR21_25010.
Step 2: 4-Methyl-2-oxopentanoate + Enzyme N6-(lipoyl)lysine => [Dihydrolipoyllysine-residue (2-methylpropanoyl)transferase] S-(3-methylbutanoyl)dihydrolipoyllysine. 4-Methyl-2-oxopentanoate + Thiamin diphosphate <=> 3-Methyl-1-hydroxybutyl-ThPP + CO2 (R07601, EC 1.2.4.4). Catalysed by 2-oxoisovalerate dehydrogenase E1 component: GWR21_19610, GWR21_23145. Then: 3-Methyl-1-hydroxybutyl-ThPP + Enzyme N6-(lipoyl)lysine <=> [Dihydrolipoyllysine-residue (2-methylpropanoyl)transferase] S-(3-methylbutanoyl)dihydrolipoyllysine + Thiamin diphosphate (R07602, EC 1.2.4.4). Catalysed by 2-oxoisovalerate dehydrogenase E1 component: GWR21_19610, GWR21_23145.
Step 3: [Dihydrolipoyllysine-residue (2-methylpropanoyl)transferase] S-(3-methylbutanoyl)dihydrolipoyllysine => 3-Methylbutanoyl-CoA + Enzyme N6-(dihydrolipoyl)lysine. Reaction R04097. No gene is listed for this step.
Step 4: Enzyme N6-(dihydrolipoyl)lysine => Enzyme N6-(lipoyl)lysine. Enzyme N6-(dihydrolipoyl)lysine + NAD+ <=> Enzyme N6-(lipoyl)lysine + NADH + H+ (R07618, EC 1.8.1.4). Catalysed by dihydrolipoyl dehydrogenase: lpdA (GWR21_11055).
Step 5: From the product of step 3: 3-Methylbutanoyl-CoA => 3-Methylcrotonyl-CoA. Reaction R04095. No gene is listed for this step.
Step 6: 3-Methylcrotonyl-CoA => 3-Methylglutaconyl-CoA. ATP + 3-Methylcrotonyl-CoA + HCO3- <=> ADP + Orthophosphate + 3-Methylglutaconyl-CoA (R04138, EC 6.4.1.4). Catalysed by 3-methylcrotonyl-CoA carboxylase beta subunit: GWR21_05180.
Step 7: 3-Methylglutaconyl-CoA <=> (S)-3-Hydroxy-3-methylglutaryl-CoA. (S)-3-Hydroxy-3-methylglutaryl-CoA <=> 3-Methylglutaconyl-CoA + H2O (R02085, EC 4.2.1.18). Catalysed by methylglutaconyl-CoA hydratase: GWR21_23740.
Step 8: (S)-3-Hydroxy-3-methylglutaryl-CoA => Acetoacetate. (S)-3-Hydroxy-3-methylglutaryl-CoA <=> Acetyl-CoA + Acetoacetate (R01360, EC 4.1.3.4). Catalysed by hydroxymethylglutaryl-CoA lyase: GWR21_29230.

Reaction sequence 2
Step 1: Propanoyl-CoA => (S)-Methylmalonyl-CoA. ATP + Propanoyl-CoA + HCO3- <=> ADP + Orthophosphate + (S)-Methylmalonyl-CoA (R01859, EC 6.4.1.3). Catalysed by propionyl-CoA carboxylase beta subunit: GWR21_26995.
Step 2: (S)-Methylmalonyl-CoA <=> (R)-Methylmalonyl-CoA. (R)-Methylmalonyl-CoA <=> (S)-Methylmalonyl-CoA (R02765, EC 5.1.99.1). Catalysed by methylmalonyl-CoA/ethylmalonyl-CoA epimerase: mce (GWR21_16925).
Step 3: (R)-Methylmalonyl-CoA <=> Succinyl-CoA (R00833, EC 5.4.99.2). Catalysed by methylmalonyl-CoA mutase, N-terminal domain: GWR21_11040; methylmalonyl-CoA mutase, C-terminal domain: GWR21_16985.

Further reactions
- 3-Methyl-2-oxobutanoic acid + Thiamin diphosphate => 2-Methyl-1-hydroxypropyl-ThPP. 3-Methyl-2-oxobutanoic acid + Thiamin diphosphate <=> 2-Methyl-1-hydroxypropyl-ThPP + CO2 (R07599, EC 1.2.4.4). Catalysed by 2-oxoisovalerate dehydrogenase E1 component: GWR21_19610, GWR21_23145.
- 2-Methyl-1-hydroxypropyl-ThPP + Enzyme N6-(lipoyl)lysine <=> [Dihydrolipoyllysine-residue (2-methylpropanoyl)transferase] S-(2-methylpropanoyl)dihydrolipoyllysine + Thiamin diphosphate (R07600, EC 1.2.4.4). Catalysed by 2-oxoisovalerate dehydrogenase E1 component: GWR21_19610, GWR21_23145.
- (S)-3-Methyl-2-oxopentanoic acid + Thiamin diphosphate => 2-Methyl-1-hydroxybutyl-ThPP. (S)-3-Methyl-2-oxopentanoic acid + Thiamin diphosphate <=> 2-Methyl-1-hydroxybutyl-ThPP + CO2 (R07603, EC 1.2.4.4). Catalysed by 2-oxoisovalerate dehydrogenase E1 component: GWR21_19610, GWR21_23145.
- Enzyme N6-(lipoyl)lysine + 2-Methyl-1-hydroxybutyl-ThPP => [Dihydrolipoyllysine-residue (2-methylpropanoyl)transferase] S-(2-methylbutanoyl)dihydrolipoyllysine + Thiamin diphosphate. 2-Methyl-1-hydroxybutyl-ThPP + Enzyme N6-(lipoyl)lysine <=> [Dihydrolipoyllysine-residue (2-methylpropanoyl)transferase] S-(2-methylbutanoyl)dihydrolipoyllysine + Thiamin diphosphate (R07604, EC 1.2.4.4). Catalysed by 2-oxoisovalerate dehydrogenase E1 component: GWR21_19610, GWR21_23145.
- 2-Methylbut-2-enoyl-CoA => (2S,3S)-3-Hydroxy-2-methylbutanoyl-CoA. (2S,3S)-3-Hydroxy-2-methylbutanoyl-CoA <=> 2-Methylbut-2-enoyl-CoA + H2O (R04204, EC 4.2.1.17). Catalysed by enoyl-CoA hydratase: GWR21_11250.
- 2-Methylacetoacetyl-CoA => Propanoyl-CoA + Acetyl-CoA. Propanoyl-CoA + Acetyl-CoA <=> CoA + 2-Methylacetoacetyl-CoA (R00927, EC 2.3.1.16). Catalysed by acetyl-CoA acyltransferase: GWR21_14770.
- Acetyl-CoA <=> Acetoacetyl-CoA. 2 Acetyl-CoA <=> CoA + Acetoacetyl-CoA (R00238, EC 2.3.1.16, 2.3.1.9). Catalysed by acetyl-CoA C-acetyltransferase: GWR21_11715; acetyl-CoA acyltransferase: GWR21_14770.
- 2-Methylprop-2-enoyl-CoA => (S)-3-Hydroxyisobutyryl-CoA. 2-Methylprop-2-enoyl-CoA + H2O <=> (S)-3-Hydroxyisobutyryl-CoA (R04224, EC 4.2.1.17). Catalysed by enoyl-CoA hydratase: GWR21_11250.
- (S)-3-Hydroxyisobutyrate <=> (S)-Methylmalonate semialdehyde. (S)-3-Hydroxyisobutyrate + NAD+ <=> (S)-Methylmalonate semialdehyde + NADH + H+ (R05066, EC 1.1.1.31). Catalysed by 3-hydroxyisobutyrate dehydrogenase: GWR21_15140.
- (S)-Methylmalonate semialdehyde => Methylmalonate. (S)-Methylmalonate semialdehyde + NAD+ + H2O <=> Methylmalonate + NADH + H+ (R03869, EC 1.2.1.3). Catalysed by aldehyde dehydrogenase (NAD+): GWR21_01925, GWR21_17890.
- 3-Methylcrotonyl-CoA <=> 3-Hydroxyisovaleryl-CoA. 3-Hydroxyisovaleryl-CoA <=> 3-Methylcrotonyl-CoA + H2O (R04137, EC 4.2.1.17). Catalysed by enoyl-CoA hydratase: GWR21_11250.
- L-Valine <=> 3-Methyl-2-oxobutanoic acid. L-Valine + 2-Oxoglutarate <=> 3-Methyl-2-oxobutanoic acid + L-Glutamate (R01214, EC 2.6.1.42). Catalysed by branched-chain amino acid aminotransferase: GWR21_14130, GWR21_23430, GWR21_25010.
- 2-Methyl-3-oxopropanoate => Propanoyl-CoA. 2-Methyl-3-oxopropanoate + CoA + NAD+ <=> Propanoyl-CoA + CO2 + NADH + H+ (R00922, EC 1.2.1.27). Catalysed by malonate-semialdehyde dehydrogenase (acetylating) / methylmalonate-semialdehyde dehydrogenase: GWR21_06545.
- L-Isoleucine <=> (S)-3-Methyl-2-oxopentanoic acid. L-Isoleucine + 2-Oxoglutarate <=> (S)-3-Methyl-2-oxopentanoic acid + L-Glutamate (R02199, EC 2.6.1.42). Catalysed by branched-chain amino acid aminotransferase: GWR21_14130, GWR21_23430, GWR21_25010.

Other genes on the map
- GWR21_14140: CoA transferase subunit
- GWR21_14135: CoA transferase subunit

The pathway described above: Valine, leucine and isoleucine degradation - Chitinophaga agri
KEGG pathway chih00280
Class: Metabolism > Amino acid metabolism
